Organism: Sphingomonas taxi ATCC 55669, genome GCF_000764535.1 (Alphaproteobacteria); 4 of 4 orthologous groups of one pathway present.

- SerA, Phosphoglycerate dehydrogenase (COG0111; EC 1.1.1.95): MC45_RS10430 (WP_038662734.1, 525 aa)
- SerC, Phosphoserine aminotransferase (COG1932; EC 2.6.1.52): MC45_RS10435 (WP_038662736.1, 384 aa)
- SerB, Phosphoserine phosphatase (COG0560; EC 3.1.3.3): MC45_RS08625 (WP_038661881.1, 292 aa), MC45_RS10465 (WP_052075616.1, 233 aa)
- GlyA, Glycine/serine hydroxymethyltransferase (COG0112; EC 2.1.2.1): MC45_RS12810 (WP_038663813.1, 436 aa)

Pathway or system: Serine biosynthesis.
